One subsystem of 2172545.9 (emmamglass/ProbioticsAndWomensHealth), a genome-scale metabolic model of Streptococcus halitosis: 14 reactions and 19 genes.
The model file names no subsystems; reactions are grouped by the subsystem or pathway that their identifiers have in BiGG, VMH, KEGG or MetaCyc, so a group may be only a fragment of its pathway.
Gene identifiers with a prefix, such as stv:V470_07510, appear to be sequence matches in KEGG and can belong to other species.

1. R06088, EC 3.2.1.20, 3.2.1.26, 3.2.1.48
   Sucrose + H2O ⇌ ALPHA-D-GLUCOSE + FRUCTOSE  (cytosol)
   Genes: stv:V470_07510 or laci:CW733_16145

2. maltose glucohydrolase, EC 3.2.1.20
   Maltose + H2O ⇌ 2 ALPHA-D-GLUCOSE  (cytosol)
   Genes: laci:CW733_16145

3. Alpha,Alpha-Trehalose-6-Phosphate Phosphoglucohydrolase, EC 3.2.1.122
   Trehalose 6-phosphate + H2O ⇌ ALPHA-D-GLUCOSE + 6-O-phosphonato-alpha-D-glucopyranose  (cytosol)
   Genes: stv:V470_01525

4. Isomaltose 6-alpha-D-glucanohydrolase, EC 3.2.1.10
   Brachiose + H2O ⇌ beta-D-Glucose + ALPHA-D-GLUCOSE  (cytosol)
   Genes: tur:AT726_07565

5. Cellobiose Glucohydrolase, EC 3.2.1.21
   CELB + H2O ⇌ 2 beta-D-Glucose  (cytosol)
   Genes: noa:BKM31_32915 or now:GBF35_11770

6. Hexokinase, EC 2.7.1.1, 2.7.1.4
   ATP + FRUCTOSE ⇌ ADP + H+ + 6-O-phosphonato-beta-D-fructofuranose  (cytosol)
   Genes: stv:V470_07495

7. R06212, EC 2.7.1.69
   Sucrose + Protein N-pros-phosphohistidine ⇌ 6-Phosphosucrose + Protein histidine  (cytosol)
   Genes: stv:V470_07500

8. Beta-Fructofuranosidase, EC 3.2.1.26
   H2O + 6-Phosphosucrose ⇌ D-glucose-6-phosphate + D-Fructose  (cytosol)
   Genes: stv:V470_07510

9. Sucrose:Phosphate Alpha-D-Glucosyltransferase, EC 2.4.1.7
   Phosphate + Sucrose ⇌ D-Fructose + Glucose-1-phosphate  (cytosol)
   Genes: stv:V470_01925

10. 1,4-alpha-D-Glucan:orthophosphate alpha-D-glucosyltransferase, EC 2.4.1.1
   Amylose + Glucose-1-phosphate ⇌ Starch + Phosphate  (cytosol)
   Genes: strn:SNAG_0967 or axl:AXY_17360 or sor:SOR_0122 or stv:V470_00625 or pfu:PF1108 or let:O77CONTIG1_04657

11. Adenosine Diphosphate Glucose Pyrophosphorylase, EC 2.7.7.27
   ATP + Glucose-1-phosphate → ADPglucose + PPi  (cytosol)
   Genes: stv:V470_04450 or sor:SOR_0962

12. Protein-N(pai)-phosphohistidine:sugar N(pai)-phosphotransferase, EC 2.7.1.69
   Maltose + Protein N-pros-phosphohistidine ⇌ maltose-6-phosphate + Protein histidine  (cytosol)
   Genes: stv:V470_06620

13. rxn11965, EC 2.7.1.69
   TRHL + Protein N-pros-phosphohistidine ⇌ Trehalose 6-phosphate + Protein histidine  (cytosol)
   Genes: snc:HMPREF0837_12109

14. D-Glucoside glucohydrolase, EC 3.2.1.21
   D-Glucoside + H2O ⇌ D-Glucose + ROH  (cytosol)
   Genes: noa:BKM31_32915 or now:GBF35_11770

Subsystem: Starch and sucrose metabolism